Organism: Oryza sativa japonica Nipponbare
Source: RiceCyc 3.0 (computationally predicted pathway/genome database)

Reaction steps:
1. ethanol + NAD+ => acetaldehyde + NADH (EC 1.1.1.1)
   enzyme: protochlorophyllide reductase, encoded by LOC_Os10g40030.1 (LOC_OS10G40030.1), LOC_Os08g39960.1 (LOC_OS08G39960.1), LOC_Os04g52400.1 (LOC_OS04G52400.1)
   enzyme: alcohol dehydrogenase, encoded by LOC_Os09g04730.1 (LOC_OS09G04730.1), LOC_Os07g07440.1 (LOC_OS07G07440.1), LOC_Os07g07450.1 (LOC_OS07G07450.1), LOC_Os07g37420.1 (LOC_OS07G37420.1), LOC_Os06g08600.1 (LOC_OS06G08600.1), LOC_Os03g16210.1 (LOC_OS03G16210.1), LOC_Os03g16220.1 (LOC_OS03G16220.1), LOC_Os03g16230.1 (LOC_OS03G16230.1), LOC_Os03g53690.1 (LOC_OS03G53690.1), LOC_Os03g59610.1 (LOC_OS03G59610.1), LOC_Os02g35170.1 (LOC_OS02G35170.1), LOC_Os11g16410.1 (LOC_OS11G16410.1), LOC_Os10g31780.1 (LOC_OS10G31780.1)
   enzyme: oxidoreductase, encoded by LOC_Os09g17750.1 (LOC_OS09G17750.1), LOC_Os02g38440.1 (LOC_OS02G38440.1), LOC_Os12g27830.1 (LOC_OS12G27830.1)
   enzyme: alcohol dehydrogenase, zinc-dependent, encoded by LOC_Os09g28570.1 (LOC_OS09G28570.1)
   enzyme: 2-oxoglutarate decarboxylase, encoded by LOC_Os07g40250.1 (LOC_OS07G40250.1), LOC_Os07g46830.1 (LOC_OS07G46830.1), LOC_Os07g46840.1 (LOC_OS07G46840.1), LOC_Os07g46846.1 (LOC_OS07G46846.1), LOC_Os07g46852.1 (LOC_OS07G46852.1), LOC_Os07g46860.1 (LOC_OS07G46860.1), LOC_Os07g46870.1 (LOC_OS07G46870.1), LOC_Os07g46910.1 (LOC_OS07G46910.1), LOC_Os07g46920.1 (LOC_OS07G46920.1), LOC_Os07g46930.1 (LOC_OS07G46930.1), LOC_Os07g46940.1 (LOC_OS07G46940.1), LOC_Os07g46970.1 (LOC_OS07G46970.1), LOC_Os07g46980.1 (LOC_OS07G46980.1), LOC_Os12g16010.1 (LOC_OS12G16010.1), LOC_Os11g32030.1 (LOC_OS11G32030.1)
   enzyme: unnamed (annotated "ENTBACSYN-PWY"), encoded by LOC_Os07g46950.1 (LOC_OS07G46950.1), LOC_Os07g49120.1 (LOC_OS07G49120.1), LOC_Os04g10000.1 (LOC_OS04G10000.1), LOC_Os04g10010.1 (LOC_OS04G10010.1), LOC_Os04g33240.1 (LOC_OS04G33240.1), LOC_Os03g18740.1 (LOC_OS03G18740.1), LOC_Os11g25160.1 (LOC_OS11G25160.1), LOC_Os11g25700.1 (LOC_OS11G25700.1), LOC_Os01g70540.1 (LOC_OS01G70540.1), LOC_Os11g43200.1 (LOC_OS11G43200.1), LOC_Os11g43360.1 (LOC_OS11G43360.1)
   enzyme: 3-oxoacyl-[acyl-carrier protein] reductase, encoded by LOC_Os04g30760.1 (LOC_OS04G30760.1), LOC_Os02g30060.1 (LOC_OS02G30060.1)
   enzyme: steroleosin, putative, expressed, encoded by LOC_Os04g32080.1 (LOC_OS04G32080.1)
   enzyme: dTDP-glucose 4,6-dehydratase, encoded by LOC_Os04g38420.1 (LOC_OS04G38420.1)
   enzyme: 1-aminocyclopropane-1-carboxylate synthase, encoded by LOC_Os03g61740.1 (LOC_OS03G61740.1)
   enzyme: formaldehyde dehydrogenase (glutathione), encoded by LOC_Os02g57040.1 (LOC_OS02G57040.1)
   enzyme: unnamed (annotated "FASYN-INITIAL-PWY"), encoded by LOC_Os12g13930.1 (LOC_OS12G13930.1)
   enzyme: alcohol dehydrogenase 1, putative, expressed, encoded by LOC_Os11g10480.1 (LOC_OS11G10480.1)
   enzyme: alcohol dehydrogenase 2, putative, expressed, encoded by LOC_Os11g10510.1 (LOC_OS11G10510.1)
2. acetaldehyde + NAD+ + H2O => NADH + acetate (EC 1.2.1.3)
   no enzyme is linked to this step in the database
3. coenzyme A + acetate + ATP => acetyl-CoA + diphosphate + AMP (EC 6.2.1.1)
   enzyme: acetate-CoA ligase, encoded by LOC_Os04g33190.1 (LOC_OS04G33190.1), LOC_Os02g32490.1 (LOC_OS02G32490.1)

Genes (57): LOC_Os10g40030.1, LOC_Os09g04730.1, LOC_Os09g17750.1, LOC_Os09g28570.1, LOC_Os08g39960.1, LOC_Os07g07440.1, LOC_Os07g07450.1, LOC_Os07g37420.1, LOC_Os07g40250.1, LOC_Os07g46830.1, LOC_Os07g46840.1, LOC_Os07g46846.1, LOC_Os07g46852.1, LOC_Os07g46860.1, LOC_Os07g46870.1, LOC_Os07g46910.1, LOC_Os07g46920.1, LOC_Os07g46930.1, LOC_Os07g46940.1, LOC_Os07g46950.1, LOC_Os07g46970.1, LOC_Os07g46980.1, LOC_Os07g49120.1, LOC_Os06g08600.1, LOC_Os04g10000.1, LOC_Os04g10010.1, LOC_Os04g30760.1, LOC_Os04g32080.1, LOC_Os04g33240.1, LOC_Os04g38420.1, LOC_Os04g52400.1, LOC_Os03g16210.1, LOC_Os03g16220.1, LOC_Os03g16230.1, LOC_Os03g18740.1, LOC_Os03g53690.1, LOC_Os03g59610.1, LOC_Os03g61740.1, LOC_Os02g30060.1, LOC_Os02g35170.1, LOC_Os02g38440.1, LOC_Os02g57040.1, LOC_Os12g13930.1, LOC_Os12g16010.1, LOC_Os12g27830.1, LOC_Os11g10480.1, LOC_Os11g10510.1, LOC_Os11g16410.1, LOC_Os11g25160.1, LOC_Os11g25700.1, LOC_Os11g32030.1, LOC_Os01g70540.1, LOC_Os11g43200.1, LOC_Os11g43360.1, LOC_Os10g31780.1, LOC_Os04g33190.1, LOC_Os02g32490.1

This is the pathway oxidative ethanol degradation I

Identifier: PWY66-21
Pathway class: Ethanol Degradation
Expected taxonomic range: Eukaryota; Bacteria; Archaea
Evidence: computational
